Lelliottia_amnigena_S30_bc30__testmultiplegenomes_RAST_fbamodel_SEED_model (TheMEMOLab/SalmonMicrobialGenomeAtlas_SMGA): Carbon fixation in photosynthetic organisms
Organism: Lelliottia amnigena
3 reactions and 8 genes.
The model file names no subsystems; reactions are grouped by the subsystem or pathway that their identifiers have in BiGG, VMH, KEGG or MetaCyc, so a group may be only a fragment of its pathway.

reaction | equation | compartment | EC | gene rule | PMID
rxn01334_c0: Sedoheptulose 1,7-bisphosphate D-glyceraldehyde-3-phosphate-lyase | Sedoheptulose 1,7-bisphosphate ⇌ Glycerone-phosphate + D-Erythrose4-phosphate | cytosol_0 | 4.1.2.-, 4.1.2.13 | Lelliottia_amnigena_S30_bc30__testmultiplegenomes.RAST.CDS.3031 or Lelliottia_amnigena_S30_bc30__testmultiplegenomes.RAST.CDS.3752 | -
rxn00785_c0: D Fructose 6 phosphate D glyceraldehyde 3 phosphate glycolaldehyde transferase | D-fructose-6-phosphate + Glyceraldehyde3-phosphate ⇌ D-Xylulose5-phosphate + D-Erythrose4-phosphate | cytosol_0 | 2.2.1.1 | (Lelliottia_amnigena_S30_bc30__testmultiplegenomes.RAST.CDS.3503 or Lelliottia_amnigena_S30_bc30__testmultiplegenomes.RAST.CDS.3028 or Lelliottia_amnigena_S30_bc30__testmultiplegenomes.RAST.CDS.3502) or Lelliottia_amnigena_S30_bc30__testmultiplegenomes.RAST.CDS.3602 or Lelliottia_amnigena_S30_bc30__testmultiplegenomes.RAST.CDS.3601 | -
rxn01111_c0: ATP:D-ribulose-5-phosphate 1-phosphotransferase | ATP + D-Ribulose5-phosphate → ADP + H+ + D-Ribulose 1,5-bisphosphate | cytosol_0 | 2.7.1.19 | Lelliottia_amnigena_S30_bc30__testmultiplegenomes.RAST.CDS.2559 | -